# BnaC05g17700D targets

Organism: Brassica napus
Source: PlantRegMap
Method: promoter motif matches that lie in conserved elements or pass the FunTFBS conservation filter

Targets with a functional binding site (FunTFBS) (151):
BnaA01g01320D, BnaA01g06330D, BnaA01g14000D, BnaA01g27130D, BNAA01G30110D, BnaA02g01280D, BnaA02g02530D, BnaA02g06600D, BnaA02g07530D, BnaA02g16660D, BNAA02G18180D, BnaA02g25110D, BnaA02g32460D, BnaA02g32490D, BnaA02g34400D, BnaA02g35660D, BnaA03g03680D, BnaA03g06330D, BnaA03g08550D, BnaA03g13000D, BnaA03g19190D, BnaA03g20650D, BnaA03g30260D, BnaA03g31560D, BnaA03g32590D,
BnaA03g33660D, BnaA03g51050D, BnaA03g53200D, BnaA04g02730D, BnaA04g04910D, BNAA04G05780D, BNAA04G05790D, BnaA04g13940D, BnaA04g23480D, BnaA05g09150D, BnaA05g10100D, BnaA05g12320D, BnaA05g22270D, BnaA05g22280D, BnaA05g24870D, BnaA05g35870D, BnaA06g10710D, BnaA06g13520D, BnaA06g15400D, BnaA06g18770D, BnaA06g22540D, BnaA06g23750D, BnaA06g26390D, BnaA07g01950D, BnaA07g16850D,
BnaA07g19300D, BnaA07g36440D, BnaA07g37400D, BnaA08g02360D, BnaA08g05370D, BnaA08g12880D, BnaA09g01360D, BnaA09g03880D, BnaA09g09560D, BnaA09g19630D, BnaA09g20210D, BnaA09g21240D, BNAA09G26720D, BnaA09g42890D, BnaA10g01150D, BnaA10g07630D, BnaA10g07720D, BnaA10g12430D, BnaA10g12890D, BnaA10g13210D, BnaA10g18920D, BnaA10g19560D, BnaA10g19570D, BnaA10g20670D, BnaA10g27780D,
BnaA10g29510D, BnaAnng11580D, BnaAnng40670D, BnaAnng41640D, BnaC01g03360D, BnaC01g07580D, BnaC01g34580D, BnaC01g39540D, BnaC02g00990D, BnaC02g05930D, BnaC02g18390D, BnaC02g24170D, BnaC02g38170D, BnaC03g01810D, BnaC03g05180D, BnaC03g22840D, BnaC03g24680D, BnaC03g29030D, BnaC03g35580D, BnaC03g38830D, BnaC03g49470D, BnaC03g59240D, BnaC03g77560D, BnaC04g10560D, BnaC04g11020D,
BnaC04g14770D, BnaC04g27650D, BnaC04g36980D, BnaC04g43930D, BnaC04g47350D, BnaC05g01240D, BnaC05g02080D, BnaC05g10980D, BnaC05g12220D, BNAC05G17000D, BNAC05G19980D, BnaC05g22680D, BnaC05g37400D, BnaC05g38900D, BnaC05g42040D, BnaC05g42050D, BnaC06g15910D, BnaC06g16070D, BnaC06g20440D, BnaC07g03580D, BnaC07g09740D, BnaC07g09750D, BnaC07g30590D, BnaC07g42920D, BnaC07g44670D,
BnaC08g02590D, BnaC08g07650D, BnaC08g11700D, BnaC08g11710D, BnaC08g35440D, BnaC09g03300D, BnaC09g28190D, BnaC09g28320D, BnaC09g34720D, BnaC09g35110D, BnaC09g35320D, BnaC09g35690D, BnaC09g40930D, BnaC09g44690D, BnaC09g52860D, BnaC09g54630D, BnaC09g54640D, BnaC09g54650D, BnaCnng15710D, BnaCnng25590D, BnaCnng43100D, BnaCnng47970D, BnaCnng52600D, BnaCnng60520D, BNACNNG75970D,
BnaUnng02910D
